Organism: Brachypodium distachyon
Source: MapMan bin assignment (PLAZA 5.0)

Initiation complex (8):
- LOC100828222 (autophagy-related protein 13b)
- LOC100841336 (autophagy-related protein 11)
- LOC100834008 (autophagy-related protein 13a)
- LOC100842074 (serine/threonine-protein kinase ATG1a)
- LOC100834464 (serine/threonine-protein kinase ATG1c)
- LOC100836727 (serine/threonine-protein kinase ATG1t)
- LOC100821564 (autophagy-related protein 13a)
- LOC100843283 (autophagy-related protein 101)

Nucleation complexes (10):
LOC100836292, LOC100832757, LOC100840314, LOC100840211, LOC100846300, LOC100829300, LOC100824299, LOC100826799, LOC100829690, LOC100838267

Phagophore expansion (33):
LOC100820929 LOC100823098 LOC100823376 LOC100823518 LOC100823872 LOC100825271 LOC100825367 LOC100826383 LOC100826547 LOC100826577 LOC100827349 LOC100827914 LOC100829360 LOC100831123 LOC100832741 LOC100833745 LOC100834025 LOC100835557 LOC100835901 LOC100838446 LOC100839367 LOC100840528 LOC100842038 LOC100842492 LOC100843394
LOC100843812 LOC100844130 LOC100846002 LOC100846310 LOC104582373 LOC104582498 LOC104583220 LOC112269391

MapMan bin: Protein homeostasis > autophagy
Identifier: 19.3
Parent bin: Protein homeostasis
Child terms with annotated genes: Protein homeostasis > autophagy > initiation complex (8); Protein homeostasis > autophagy > nucleation complexes (10); Protein homeostasis > autophagy > phagophore expansion (33)
